One subsystem of EMBL GEMs Enterococcus rivorum LMG 25899, a genome-scale metabolic model of Enterococcus rivorum LMG 25899: 20 reactions and 20 genes.
The model file names no subsystems; reactions are grouped by the subsystem or pathway that their identifiers have in BiGG, VMH, KEGG or MetaCyc, so a group may be only a fragment of its pathway.

- 5-amino-1-(5-phospho-D-ribosyl)imidazole + ATP + Bicarbonate -> 5-phosphoribosyl-5-carboxyaminoimidazole + ADP + H+ + Phosphate in the cytosol. Phosphoribosylaminoimidazole carboxylase (EC 6.3.4.18), encoded by WP_069699952.1.
- 5-amino-1-(5-phospho-D-ribosyl)imidazole-4-carboxylate <-> 5-phosphoribosyl-5-carboxyaminoimidazole in the cytosol. Phosphoribosylaminoimidazole carboxylase (mutase rxn) (EC 5.4.99.18), no gene assigned.
- L-Aspartate + Carbamoyl phosphate -> N-Carbamoyl-L-aspartate + H+ + Phosphate in the cytosol. Aspartate carbamoyltransferase (EC 2.1.3.2), encoded by WP_069698788.1.
- (S)-Dihydroorotate + H2O <-> N-Carbamoyl-L-aspartate + H+ in the cytosol. Dihydroorotase (EC 3.5.2.3), encoded by WP_069698819.1.
- ATP + L-Glutamine + H2O + UTP -> ADP + CTP + L-Glutamate + 2 H+ + Phosphate in the cytosol. CTP synthase (glutamine) (EC 6.3.4.2), encoded by WP_069700071.1.
- (S)-Dihydroorotate + O2 -> Hydrogen peroxide + Orotate in the cytosol. Dihydoorotic acid dehydrogenase  irreversible (EC 1.3.99.11), encoded by WP_069698784.1 and WP_069698785.1.
- Orotidine 5'-phosphate + Diphosphate <-> Orotate + 5-Phospho-alpha-D-ribose 1-diphosphate in the cytosol. Orotate phosphoribosyltransferase (EC 2.4.2.10), encoded by WP_069698818.1.
- L-Glutamine + H2O + 5-Phospho-alpha-D-ribose 1-diphosphate -> L-Glutamate + Diphosphate + 5-Phospho-beta-D-ribosylamine in the cytosol. Glutamine phosphoribosyldiphosphate amidotransferase (EC 2.4.2.14), encoded by WP_069697720.1.
- ATP + Glycine + 5-Phospho-beta-D-ribosylamine <-> ADP + N1-(5-Phospho-D-ribosyl)glycinamide + H+ + Phosphate in the cytosol. Phosphoribosylglycinamide synthase (EC 6.3.4.13), encoded by WP_069697758.1.
- 10-Formyltetrahydrofolate + N1-(5-Phospho-D-ribosyl)glycinamide <-> N2-Formyl-N1-(5-phospho-D-ribosyl)glycinamide + H+ + 5,6,7,8-Tetrahydrofolate in the cytosol. Phosphoribosylglycinamide formyltransferase (EC 2.1.2.2), encoded by WP_069697718.1.
- 10-Formyltetrahydrofolate + 5-Amino-1-(5-Phospho-D-ribosyl)imidazole-4-carboxamide <-> 5-Formamido-1-(5-phospho-D-ribosyl)imidazole-4-carboxamide + 5,6,7,8-Tetrahydrofolate in the cytosol. Phosphoribosylaminoimidazolecarboxamide formyltransferase (EC 2.1.2.3), encoded by WP_069697717.1.
- H+ + Orotidine 5'-phosphate -> CO2 + UMP in the cytosol. Orotidine-5'-phosphate decarboxylase (EC 4.1.1.23), encoded by WP_069698783.1.
- 5-amino-1-(5-phospho-D-ribosyl)imidazole-4-carboxylate + L-Aspartate + ATP -> (S)-2-[5-Amino-1-(5-phospho-D-ribosyl)imidazole-4-carboxamido]succinate + ADP + H+ + Phosphate in the cytosol. Phosphoribosylaminoimidazolesuccinocarboxamide synthase (EC 6.3.2.6), encoded by WP_069697724.1.
- (S)-2-[5-Amino-1-(5-phospho-D-ribosyl)imidazole-4-carboxamido]succinate <-> 5-Amino-1-(5-Phospho-D-ribosyl)imidazole-4-carboxamide + Fumarate in the cytosol. Adenylosuccinate lyase (EC 4.3.2.2), encoded by WP_069699953.1.
- N6-(1,2-Dicarboxyethyl)-AMP <-> AMP + Fumarate in the cytosol. Adenylsuccinate lyase (EC 4.3.2.2), encoded by WP_069699953.1.
- L-Aspartate + GTP + IMP -> N6-(1,2-Dicarboxyethyl)-AMP + GDP + 2 H+ + Phosphate in the cytosol. Adenylosuccinate synthase (EC 6.3.4.4), encoded by WP_069697590.1.
- DATP + GMP <-> DADP + GDP in the cytosol. Guanylate kinase  GMPdATP (EC 2.7.4.8), encoded by WP_069700257.1.
- GMP + 2 H+ + Nicotinamide adenine dinucleotide phosphate - reduced -> IMP + Nicotinamide adenine dinucleotide phosphate + Ammonium in the cytosol. GMP reductase (EC 1.7.1.7), encoded by WP_069698947.1.
- H2O + IMP + Nicotinamide adenine dinucleotide -> H+ + Nicotinamide adenine dinucleotide - reduced + Xanthosine 5'-phosphate in the cytosol. IMP dehydrogenase (EC 1.1.1.205), encoded by WP_069698770.1 or WP_069700039.1.
- ATP + L-Glutamine + H2O + Xanthosine 5'-phosphate -> AMP + L-Glutamate + GMP + 2 H+ + Diphosphate in the cytosol. GMP synthase (EC 6.3.5.2), encoded by WP_069697115.1.

Subsystem: Purine and Pyrimidine Biosynthesis